Organism: Vanilla planifolia
Source: MapMan bin assignment (PLAZA 5.0)

Genes assigned to this bin (1):
- HPP92_012417

MapMan bin: Cell cycle organisation > mitosis and meiosis > chromosome segregation > prospindle assembly factor (TPX2)
Identifier: 13.3.2.1
Parent bin: Cell cycle organisation > mitosis and meiosis > chromosome segregation
